Chorismate biosynthesis in Brucella daejeonensis

Class: Metabolic intermediate biosynthesis. Proteins placed by automatic annotation (unreviewed entries).

Sub-pathway: chorismate from D-erythrose 4-phosphate and phosphoenolpyruvate
Step 2 of 7: 3-dehydroquinate synthase (EC 4.2.3.4). Genes: aroB (FHS76_000350, A0A7W9EJR2)
  7-phospho-2-dehydro-3-deoxy-D-arabino-heptonate = 3-dehydroquinate + phosphate [RHEA:21968]
Step 3 of 7: 3-dehydroquinate dehydratase (EC 4.2.1.10). Genes: aroQ (FHS76_001484, A0A7W9AW08)
  3-dehydroquinate = 3-dehydroshikimate + H2O [RHEA:21096]
Step 4 of 7: shikimate dehydrogenase (NADP(+)) (EC 1.1.1.25). Genes: aroE (FHS76_000309, A0A7W9ELA2)
  shikimate + NADP(+) = 3-dehydroshikimate + NADPH + H(+) [RHEA:17737]
Step 5 of 7: shikimate kinase (EC 2.7.1.71). Genes: aroK (FHS76_000349, A0A7W9AU06)
  shikimate + ATP = 3-phosphoshikimate + ADP + H(+) [RHEA:13121]
Step 6 of 7: 3-phosphoshikimate 1-carboxyvinyltransferase (EC 2.5.1.19). Genes: aroA (FHS76_000169, A0A7W9ATN1)
  3-phosphoshikimate + phosphoenolpyruvate = 5-O-(1-carboxyvinyl)-3-phosphoshikimate + phosphate [RHEA:21256]
Step 7 of 7: chorismate synthase (EC 4.2.3.5). Genes: aroC (FHS76_003261, A0A7W9AZ99)
  5-O-(1-carboxyvinyl)-3-phosphoshikimate = chorismate + phosphate [RHEA:21020]
